One subsystem of EMBL GEMs Acidovorax konjaci DSM 7481, a genome-scale metabolic model of Acidovorax konjaci DSM 7481: 113 reactions and 50 genes.
The model file names no subsystems; reactions are grouped by the subsystem or pathway that their identifiers have in BiGG, VMH, KEGG or MetaCyc, so a group may be only a fragment of its pathway.

reaction | equation | compartment | EC | gene rule | PMID
3-oxoacyl-[acyl-carrier-protein] reductase (n-C4:0) | Acetoacetyl-ACP + H+ + NADPH <-> (3R)-3-Hydroxyacyl-[acyl-carrier protein] + NADP+ | cytosol | 1.1.1.100 | WP_092949520.1 or WP_092950273.1 or WP_092951194.1 or WP_092953651.1 or WP_092955291.1 | -
3-hydroxyacyl-[acyl-carrier-protein] dehydratase (n-C4:0) | (3R)-3-Hydroxyacyl-[acyl-carrier protein] -> But-2-enoyl-[acyl-carrier protein] + H2O | cytosol | 4.2.1.58 | WP_092949595.1 or WP_092953848.1 | -
Enoyl-[acyl-carrier-protein] reductase (NADH) (n-C4:0) | But-2-enoyl-[acyl-carrier protein] + H+ + NADH -> Butyryl-ACP (n-C4:0ACP) + NAD+ | cytosol | 2.3.1.- | WP_092950629.1 | -
3-oxoacyl-[acyl-carrier-protein] synthase (n-C6:0) | Butyryl-ACP (n-C4:0ACP) + H+ + Malonyl-[acyl-carrier protein] -> 3-Oxohexanoyl-[acyl-carrier protein] + Acyl carrier protein + CO2 | cytosol | 2.3.1.86 | WP_092949026.1 or WP_092949030.1 or WP_092949597.1 or WP_092956912.1 | -
3-oxoacyl-[acyl-carrier-protein] reductase (n-C6:0) | 3-Oxohexanoyl-[acyl-carrier protein] + H+ + NADPH <-> (R)-3-Hydroxyhexanoyl-[acyl-carrier protein] + NADP+ | cytosol | 2.3.1.86 | WP_092949520.1 or WP_092950273.1 or WP_092951194.1 or WP_092953651.1 or WP_092955291.1 | -
3-hydroxyacyl-[acyl-carrier-protein] dehydratase (n-C6:0) | (R)-3-Hydroxyhexanoyl-[acyl-carrier protein] -> H2O + Trans-Hex-2-enoyl-[acyl-carrier protein] | cytosol | 4.2.1.59 | WP_092949595.1 or WP_092953848.1 | -
Enoyl-[acyl-carrier-protein] reductase (NADH) (n-C6:0) | H+ + NADH + Trans-Hex-2-enoyl-[acyl-carrier protein] -> Hexanoyl-ACP (n-C6:0ACP) + NAD+ | cytosol | 2.3.1.- | WP_092950629.1 | -
3-oxoacyl-[acyl-carrier-protein] synthase (n-C8:0) | H+ + Hexanoyl-ACP (n-C6:0ACP) + Malonyl-[acyl-carrier protein] -> 3-Oxooctanoyl-[acyl-carrier protein] + Acyl carrier protein + CO2 | cytosol | 2.3.1.86 | WP_092949026.1 or WP_092949030.1 or WP_092949597.1 or WP_092956912.1 | -
3-oxoacyl-[acyl-carrier-protein] reductase (n-C8:0) | 3-Oxooctanoyl-[acyl-carrier protein] + H+ + NADPH <-> (R)-3-Hydroxyoctanoyl-[acyl-carrier protein] + NADP+ | cytosol | 2.3.1.86 | WP_092949520.1 or WP_092950273.1 or WP_092951194.1 or WP_092953651.1 or WP_092955291.1 | -
3-hydroxyacyl-[acyl-carrier-protein] dehydratase (n-C8:0) | (R)-3-Hydroxyoctanoyl-[acyl-carrier protein] -> H2O + Trans-Oct-2-enoyl-[acyl-carrier protein] | cytosol | 4.2.1.59 | WP_092949595.1 or WP_092953848.1 | -
Enoyl-[acyl-carrier-protein] reductase (NADH) (n-C8:0) | H+ + NADH + Trans-Oct-2-enoyl-[acyl-carrier protein] -> NAD+ + Octanoyl-ACP (n-C8:0ACP) | cytosol | 2.3.1.- | WP_092950629.1 | -
3-oxoacyl-[acyl-carrier-protein] synthase (n-C10:0) | H+ + Malonyl-[acyl-carrier protein] + Octanoyl-ACP (n-C8:0ACP) -> 3-Oxodecanoyl-[acyl-carrier protein] + Acyl carrier protein + CO2 | cytosol | 2.3.1.86 | WP_092949026.1 or WP_092949030.1 or WP_092949597.1 or WP_092956912.1 | -
3-oxoacyl-[acyl-carrier-protein] reductase (n-C10:0) | 3-Oxodecanoyl-[acyl-carrier protein] + H+ + NADPH <-> (R)-3-Hydroxydecanoyl-[acyl-carrier protein] + NADP+ | cytosol | 2.3.1.86 | WP_092949520.1 or WP_092950273.1 or WP_092951194.1 or WP_092953651.1 or WP_092955291.1 | -
3-hydroxyacyl-[acyl-carrier-protein] dehydratase (n-C10:0) | (R)-3-Hydroxydecanoyl-[acyl-carrier protein] -> H2O + Trans-Dec-2-enoyl-[acyl-carrier protein] | cytosol | 4.2.1.59 | WP_092949595.1 or WP_092953848.1 | -
Enoyl-[acyl-carrier-protein] reductase (NADH) (n-C10:0) | H+ + NADH + Trans-Dec-2-enoyl-[acyl-carrier protein] -> Decanoyl-ACP (n-C10:0ACP) + NAD+ | cytosol | 2.3.1.- | WP_092950629.1 | -
3-oxoacyl-[acyl-carrier-protein] synthase (n-C12:0) | Decanoyl-ACP (n-C10:0ACP) + H+ + Malonyl-[acyl-carrier protein] -> 3-Oxododecanoyl-[acyl-carrier protein] + Acyl carrier protein + CO2 | cytosol | 2.3.1.86 | WP_092949026.1 or WP_092949030.1 or WP_092949597.1 or WP_092956912.1 | -
3-oxoacyl-[acyl-carrier-protein] reductase (n-C12:0) | 3-Oxododecanoyl-[acyl-carrier protein] + H+ + NADPH <-> (R)-3-Hydroxydodecanoyl-[acyl-carrier protein] + NADP+ | cytosol | 2.3.1.86 | WP_092949520.1 or WP_092950273.1 or WP_092951194.1 or WP_092953651.1 or WP_092955291.1 | -
3-hydroxyacyl-[acyl-carrier-protein] dehydratase (n-C12:0) | (R)-3-Hydroxydodecanoyl-[acyl-carrier protein] -> H2O + Trans-Dodec-2-enoyl-[acyl-carrier protein] | cytosol | 4.2.1.59 | WP_092949595.1 or WP_092953848.1 | -
Enoyl-[acyl-carrier-protein] reductase (NADH) (n-C12:0) | H+ + NADH + Trans-Dodec-2-enoyl-[acyl-carrier protein] -> Dodecanoyl-ACP (n-C12:0ACP) + NAD+ | cytosol | 2.3.1.- | WP_092950629.1 | -
3-oxoacyl-[acyl-carrier-protein] synthase (n-C14:0) | Dodecanoyl-ACP (n-C12:0ACP) + H+ + Malonyl-[acyl-carrier protein] -> 3-Oxotetradecanoyl-[acyl-carrier protein] + Acyl carrier protein + CO2 | cytosol | 2.3.1.86 | WP_092949026.1 or WP_092949030.1 or WP_092949597.1 or WP_092956912.1 | -
3-oxoacyl-[acyl-carrier-protein] reductase (n-C14:0) | 3-Oxotetradecanoyl-[acyl-carrier protein] + H+ + NADPH <-> (R)-3-Hydroxytetradecanoyl-[acyl-carrier protein] + NADP+ | cytosol | 2.3.1.86 | WP_092949520.1 or WP_092950273.1 or WP_092951194.1 or WP_092953651.1 or WP_092955291.1 | -
3-hydroxyacyl-[acyl-carrier-protein] dehydratase (n-C14:0) | (R)-3-Hydroxytetradecanoyl-[acyl-carrier protein] -> H2O + Trans-Tetradec-2-enoyl-[acyl-carrier protein] | cytosol | 4.2.1.59 | WP_092949595.1 or WP_092953848.1 | -
Enoyl-[acyl-carrier-protein] reductase (NADH) (n-C14:0) | H+ + NADH + Trans-Tetradec-2-enoyl-[acyl-carrier protein] -> Myristoyl-ACP (n-C14:0ACP) + NAD+ | cytosol | 2.3.1.- | WP_092950629.1 | -
3-oxoacyl-[acyl-carrier-protein] synthase (n-C16:0) | H+ + Malonyl-[acyl-carrier protein] + Myristoyl-ACP (n-C14:0ACP) -> 3-Oxohexadecanoyl-[acyl-carrier protein] + Acyl carrier protein + CO2 | cytosol | 2.3.1.86 | WP_092949026.1 or WP_092949030.1 or WP_092949597.1 or WP_092956912.1 | -
3-oxoacyl-[acyl-carrier-protein] reductase (n-C16:0) | 3-Oxohexadecanoyl-[acyl-carrier protein] + H+ + NADPH <-> R-3-hydroxypalmitoyl-[acyl-carrier protein] + NADP+ | cytosol | 2.3.1.86 | WP_092949520.1 or WP_092950273.1 or WP_092951194.1 or WP_092953651.1 or WP_092955291.1 | -
3-hydroxyacyl-[acyl-carrier-protein] dehydratase (n-C16:0) | R-3-hydroxypalmitoyl-[acyl-carrier protein] -> H2O + Trans-Hexadec-2-enoyl-[acyl-carrier protein] | cytosol | 4.2.1.59 | WP_092949595.1 or WP_092953848.1 | -
Enoyl-[acyl-carrier-protein] reductase (NADH) (n-C16:0) | H+ + NADH + Trans-Hexadec-2-enoyl-[acyl-carrier protein] -> NAD+ + Palmitoyl-ACP (n-C16:0ACP) | cytosol | 1.3.1.9 | WP_092950629.1 | -
3-oxoacyl-[acyl-carrier-protein] synthase (n-C18:0) | H+ + Malonyl-[acyl-carrier protein] + Palmitoyl-ACP (n-C16:0ACP) -> 3-Oxooctadecanoyl-[acyl-carrier protein] + Acyl carrier protein + CO2 | cytosol | 2.3.1.41 | WP_092949026.1 or WP_092949030.1 or WP_092949597.1 or WP_092956912.1 | -
3-oxoacyl-[acyl-carrier-protein] reductase (n-C18:0) | 3-Oxooctadecanoyl-[acyl-carrier protein] + H+ + NADPH <-> (R)-3-Hydroxyoctadecanoyl-[acyl-carrier protein] + NADP+ | cytosol | 1.1.1.100 | WP_092949520.1 or WP_092950273.1 or WP_092951194.1 or WP_092953651.1 or WP_092955291.1 | -
3-hydroxyacyl-[acyl-carrier-protein] dehydratase (n-C18:0) | (R)-3-Hydroxyoctadecanoyl-[acyl-carrier protein] -> H2O + Trans-octadec-2-enoyl-[acyl-carrier protein] | cytosol | 4.2.1.61 | WP_092949595.1 or WP_092953848.1 | -
Enoyl-[acyl-carrier-protein] reductase (NADH) (n-C18:0) | H+ + NADH + Trans-octadec-2-enoyl-[acyl-carrier protein] -> NAD+ + Octadecanoyl-ACP (n-C18:0ACP) | cytosol | 1.3.1.9 | WP_092950629.1 | -
Enoyl-[acyl-carrier-protein] reductase (NADPH) (n-C18:0) | H+ + NADPH + Trans-octadec-2-enoyl-[acyl-carrier protein] -> NADP+ + Octadecanoyl-ACP (n-C18:0ACP) | cytosol | 1.3.1.10 | WP_092950629.1 | -
Acyl-[acyl-carrier-protein] synthetase (n-C14:0) | Acyl carrier protein + ATP + Tetradecanoate (n-C14:0) -> AMP + Myristoyl-ACP (n-C14:0ACP) + Diphosphate | cytosol | 6.2.1.20 | WP_092956264.1 | -
Acyl-[acyl-carrier-protein] synthetase  (n-C14:1) | Acyl carrier protein + ATP + Tetradecenoate (n-C14:1) -> AMP + Diphosphate + Cis-tetradec-7-enoyl-[acyl-carrier protein] (n-C14:1) | cytosol | 6.2.1.20 | WP_092956264.1 | -
3-oxoacyl-[acyl-carrier-protein] synthase (n-C16:1) | H+ + Malonyl-[acyl-carrier protein] + Cis-tetradec-7-enoyl-[acyl-carrier protein] (n-C14:1) -> 3-oxo-cis-palm-9-eoyl-[acyl-carrier protein] + Acyl carrier protein + CO2 | cytosol | 2.3.1.41 | WP_092949026.1 or WP_092949030.1 or WP_092949597.1 or WP_092956912.1 | -
3-oxoacyl-[acyl-carrier-protein] reductase (n-C16:1) | 3-oxo-cis-palm-9-eoyl-[acyl-carrier protein] + H+ + NADPH -> (R)-3-hydroxy-cis-palm-9-eoyl-[acyl-carrier protein] + NADP+ | cytosol | 1.1.1.100 | WP_092949520.1 or WP_092950273.1 or WP_092951194.1 or WP_092953651.1 or WP_092955291.1 | -
3-hydroxyacyl-[acyl-carrier-protein] dehydratase (n-C16:1) | (R)-3-hydroxy-cis-palm-9-eoyl-[acyl-carrier protein] -> H2O + Trans-3-cis-9-palmitoleoyl-[acyl-carrier protein] | cytosol | 4.2.1.61 | WP_092949595.1 or WP_092953848.1 | -
Enoyl-[acyl-carrier-protein] reductase (NADH) (n-C16:1) | H+ + NADH + Trans-3-cis-9-palmitoleoyl-[acyl-carrier protein] -> Cis-hexadec-9-enoyl-[acyl-carrier protein] (n-C16:1) + NAD+ | cytosol | 1.3.1.9 | WP_092950629.1 | -
3-oxoacyl-[acyl-carrier-protein] synthase (n-C18:1) | H+ + Cis-hexadec-9-enoyl-[acyl-carrier protein] (n-C16:1) + Malonyl-[acyl-carrier protein] -> 3-oxo-cis-vacc-11-enoyl-[acyl-carrier protein] + Acyl carrier protein + CO2 | cytosol | 2.3.1.179 | WP_092949026.1 or WP_092949030.1 or WP_092949597.1 or WP_092956912.1 | -
3-oxoacyl-[acyl-carrier-protein] reductase (n-C18:1) | 3-oxo-cis-vacc-11-enoyl-[acyl-carrier protein] + H+ + NADPH -> (R)-3-hydroxy-cis-vacc-11-enoyl-[acyl-carrier protein] + NADP+ | cytosol | 1.1.1.100 | WP_092949520.1 or WP_092950273.1 or WP_092951194.1 or WP_092953651.1 or WP_092955291.1 | -
3-hydroxyacyl-[acyl-carrier-protein] dehydratase (n-C18:1) | (R)-3-hydroxy-cis-vacc-11-enoyl-[acyl-carrier protein] -> H2O + Trans-3-cis-11-vacceoyl-[acyl-carrier protein] | cytosol | 4.2.1.61 | WP_092949595.1 or WP_092953848.1 | -
Enoyl-[acyl-carrier-protein] reductase (NADH) (n-C18:1) | H+ + NADH + Trans-3-cis-11-vacceoyl-[acyl-carrier protein] -> NAD+ + Cis-octadec-11-enoyl-[acyl-carrier protein] (n-C18:1) | cytosol | 1.3.1.9 | WP_092950629.1 | -
Enoyl-[acyl-carrier-protein] reductase (NADPH) (n-C18:1) | H+ + NADPH + Trans-3-cis-11-vacceoyl-[acyl-carrier protein] -> NADP+ + Cis-octadec-11-enoyl-[acyl-carrier protein] (n-C18:1) | cytosol | 1.3.1.10 | WP_092950629.1 | -
Acyl-[acyl-carrier-protein] synthetase  (n-C16:0) | Acyl carrier protein + ATP + Hexadecanoate (n-C16:0) -> AMP + Palmitoyl-ACP (n-C16:0ACP) + Diphosphate | cytosol | 6.2.1.20 | WP_092956264.1 | -
Acyl-[acyl-carrier-protein] synthetase  (n-C16:1) | Acyl carrier protein + ATP + Hexadecenoate (n-C16:1) -> AMP + Cis-hexadec-9-enoyl-[acyl-carrier protein] (n-C16:1) + Diphosphate | cytosol | - | WP_092956264.1 | -
Acyl-[acyl-carrier-protein] synthetase  (n-C18:1) | Acyl carrier protein + ATP + Octadecenoate (n-C18:1) -> AMP + Cis-octadec-11-enoyl-[acyl-carrier protein] (n-C18:1) + Diphosphate | cytosol | - | WP_092956264.1 | -
Acyl-[acyl-carrier-protein] synthetase  (n-C18:0) | Acyl carrier protein + ATP + Octadecanoate (n-C18:0) -> AMP + Octadecanoyl-ACP (n-C18:0ACP) + Diphosphate | cytosol | 6.2.1.20 | WP_092956264.1 | -
Acyl-[acyl-carrier-protein] synthetase  (n-C12:0) | Acyl carrier protein + ATP + Dodecanoate (n-C12:0) -> AMP + Dodecanoyl-ACP (n-C12:0ACP) + Diphosphate | cytosol | 6.2.1. | WP_092956264.1 | -
Acyl-[acyl-carrier-protein] synthetase  (n-C10:0) | Acyl carrier protein + ATP + Decanoate (n-C10:0) -> AMP + Decanoyl-ACP (n-C10:0ACP) + Diphosphate | cytosol | 6.2.1.20 | WP_092956264.1 | -
Fatty-acyl-ACP hydrolase | Decanoyl-ACP (n-C10:0ACP) + H2O -> Acyl carrier protein + Decanoate (n-C10:0) + H+ | cytosol | 3.1.2.21 | - | -
Acyl-[acyl-carrier-protein] synthetase  (n-C8:0) | Acyl carrier protein + ATP + Octanoate (n-C8:0) -> AMP + Octanoyl-ACP (n-C8:0ACP) + Diphosphate | cytosol | 6.2.1. | WP_092956264.1 | -
Enoyl-[acyl-carrier-protein] reductase (NADPH) (n-C16:1) | H+ + NADPH + Trans-3-cis-9-palmitoleoyl-[acyl-carrier protein] -> Cis-hexadec-9-enoyl-[acyl-carrier protein] (n-C16:1) + NADP+ | cytosol | 1.3.1.10 | WP_092950629.1 | -
Enoyl-[acyl-carrier-protein] reductase (NADPH) (n-C16:0) | H+ + NADPH + Trans-Hexadec-2-enoyl-[acyl-carrier protein] -> NADP+ + Palmitoyl-ACP (n-C16:0ACP) | cytosol | 1.3.1.10 | WP_092950629.1 | -
Enoyl-[acyl-carrier-protein] reductase (NADPH) (n-C14:0) | H+ + NADPH + Trans-Tetradec-2-enoyl-[acyl-carrier protein] -> Myristoyl-ACP (n-C14:0ACP) + NADP+ | cytosol | 2.3.1.86 | WP_092950629.1 | -
Enoyl-[acyl-carrier-protein] reductase (NADPH) (n-C12:0) | H+ + NADPH + Trans-Dodec-2-enoyl-[acyl-carrier protein] -> Dodecanoyl-ACP (n-C12:0ACP) + NADP+ | cytosol | 2.3.1.86 | WP_092950629.1 | -
Enoyl-[acyl-carrier-protein] reductase (NADPH) (n-C10:0) | H+ + NADPH + Trans-Dec-2-enoyl-[acyl-carrier protein] -> Decanoyl-ACP (n-C10:0ACP) + NADP+ | cytosol | 2.3.1.86 | WP_092950629.1 | -
Trans-2-decenoyl-ACP isomerase | Trans-Dec-2-enoyl-[acyl-carrier protein] <-> Cis-dec-3-enoyl-[acyl-carrier protein] (n-C10:1) | cytosol | - | WP_092949595.1 | -
3-oxoacyl-[acyl-carrier-protein] synthase (n-C12:1) | Cis-dec-3-enoyl-[acyl-carrier protein] (n-C10:1) + H+ + Malonyl-[acyl-carrier protein] -> 3-oxo-cis-dodec-5-enoyl-[acyl-carrier protein] + Acyl carrier protein + CO2 | cytosol | 2.3.1.41 | WP_092949026.1 or WP_092949030.1 or WP_092949597.1 or WP_092956912.1 | -
3-oxoacyl-[acyl-carrier-protein] reductase (n-C12:1) | 3-oxo-cis-dodec-5-enoyl-[acyl-carrier protein] + H+ + NADPH -> (R)-3-hydroxy-cis-dodec-5-enoyl-[acyl-carrier protein] + NADP+ | cytosol | 1.1.1.100 | WP_092949520.1 or WP_092950273.1 or WP_092951194.1 or WP_092953651.1 or WP_092955291.1 | -
3-hydroxyacyl-[acyl-carrier-protein] dehydratase (n-C12:1) | (R)-3-hydroxy-cis-dodec-5-enoyl-[acyl-carrier protein] -> H2O + Trans-3-cis-5-dodecenoyl-[acyl-carrier protein] | cytosol | 4.2.1.61 | WP_092949595.1 or WP_092953848.1 | -
Enoyl-[acyl-carrier-protein] reductase (NADH) (n-C12:1) | H+ + NADH + Trans-3-cis-5-dodecenoyl-[acyl-carrier protein] -> Cis-dodec-5-enoyl-[acyl-carrier protein] (n-C12:1) + NAD+ | cytosol | 1.3.1.9 | WP_092950629.1 | -
3-oxoacyl-[acyl-carrier-protein] synthase (n-C14:1) | Cis-dodec-5-enoyl-[acyl-carrier protein] (n-C12:1) + H+ + Malonyl-[acyl-carrier protein] -> 3-oxo-cis-myristol-7-eoyl-[acyl-carrier protein] + Acyl carrier protein + CO2 | cytosol | 2.3.1.41 | WP_092949026.1 or WP_092949030.1 or WP_092949597.1 or WP_092956912.1 | -
3-oxoacyl-[acyl-carrier-protein] reductase (n-C14:1) | 3-oxo-cis-myristol-7-eoyl-[acyl-carrier protein] + H+ + NADPH -> (R)-3-hydroxy-cis-myristol-7-eoyl-[acyl-carrier protein] + NADP+ | cytosol | 1.1.1.100 | WP_092949520.1 or WP_092950273.1 or WP_092951194.1 or WP_092953651.1 or WP_092955291.1 | -
3-hydroxyacyl-[acyl-carrier-protein] dehydratase (n-C14:1) | (R)-3-hydroxy-cis-myristol-7-eoyl-[acyl-carrier protein] -> H2O + Trans-3-cis-7-myristoleoyl-[acyl-carrier protein] | cytosol | 4.2.1.61 | WP_092949595.1 or WP_092953848.1 | -
Enoyl-[acyl-carrier-protein] reductase (NADH) (n-C14:1) | H+ + NADH + Trans-3-cis-7-myristoleoyl-[acyl-carrier protein] -> NAD+ + Cis-tetradec-7-enoyl-[acyl-carrier protein] (n-C14:1) | cytosol | 1.3.1.9 | WP_092950629.1 | -
Enoyl-[acyl-carrier-protein] reductase (NADPH) (n-C14:1) | H+ + NADPH + Trans-3-cis-7-myristoleoyl-[acyl-carrier protein] -> NADP+ + Cis-tetradec-7-enoyl-[acyl-carrier protein] (n-C14:1) | cytosol | 1.3.1.10 | WP_092950629.1 | -
Enoyl-[acyl-carrier-protein] reductase (NADPH) (n-C12:1) | H+ + NADPH + Trans-3-cis-5-dodecenoyl-[acyl-carrier protein] -> Cis-dodec-5-enoyl-[acyl-carrier protein] (n-C12:1) + NADP+ | cytosol | 1.3.1.10 | WP_092950629.1 | -
Enoyl-[acyl-carrier-protein] reductase (NADPH) (n-C8:0) | H+ + NADPH + Trans-Oct-2-enoyl-[acyl-carrier protein] -> NADP+ + Octanoyl-ACP (n-C8:0ACP) | cytosol | 2.3.1.86 | WP_092950629.1 | -
Enoyl-[acyl-carrier-protein] reductase (NADPH) (n-C6:0) | H+ + NADPH + Trans-Hex-2-enoyl-[acyl-carrier protein] -> Hexanoyl-ACP (n-C6:0ACP) + NADP+ | cytosol | 2.3.1.86 | WP_092950629.1 | -
Enoyl-[acyl-carrier-protein] reductase (NADPH) (n-C4:0) | But-2-enoyl-[acyl-carrier protein] + H+ + NADPH -> Butyryl-ACP (n-C4:0ACP) + NADP+ | cytosol | 2.3.1.86 | WP_092950629.1 | -
D-alanine-D-alanine ligase (reversible) | 2 D-Alanine + ATP <-> ADP + D-Alanyl-D-alanine + H+ + Phosphate | cytosol | 6.3.2.4 | WP_092952775.1 | -
UDP-N-acetylmuramoyl-L-alanyl-D-glutamyl-meso-2,6-diaminopimeloyl-D-alanyl-D-alanine synthetase | D-Alanyl-D-alanine + ATP + UDP-N-acetylmuramoyl-L-alanyl-D-gamma-glutamyl-meso-2,6-diaminopimelate -> ADP + H+ + Phosphate + UDP-N-acetylmuramoyl-L-alanyl-D-glutamyl-meso-2,6-diaminopimeloyl-D-alanyl-D-alanine | cytosol | 6.3.2.10 | WP_092952785.1 | -
Phospho-N-acetylmuramoyl-pentapeptide-transferase (meso-2,6-diaminopimelate) | Undecaprenyl phosphate + UDP-N-acetylmuramoyl-L-alanyl-D-glutamyl-meso-2,6-diaminopimeloyl-D-alanyl-D-alanine -> Undecaprenyl-diphospho-N-acetylmuramoyl-L-alanyl-D-glutamyl-meso-2,6-diaminopimeloyl-D-alanyl-D-alanine + UMP | cytosol | 2.7.8.13 | WP_092952783.1 | -
UDP-N-acetylglucosamine-N-acetylmuramyl-(pentapeptide)pyrophosphoryl-undecaprenol N-acetylglucosamine transferase | UDP-N-acetyl-D-glucosamine + Undecaprenyl-diphospho-N-acetylmuramoyl-L-alanyl-D-glutamyl-meso-2,6-diaminopimeloyl-D-alanyl-D-alanine -> H+ + Undecaprenyl-diphospho-N-acetylmuramoyl-(N-acetylglucosamine)-L-ala-D-glu-meso-2,6-diaminopimeloyl-D-ala-D-ala + UDP | cytosol | 2.4.1.227 | WP_092952779.1 | -
Ethanolamine ammonia-lyase | Ethanolamine -> Acetaldehyde + Ammonium | cytosol | 4.3.1.7 | - | -
Fatty-acid-CoA ligase (decanoate transport via vectoral Co-A coupling) | ATP [cytosol] + CoA [cytosol] + Decanoate (n-C10:0) [periplasm] + H+ [periplasm] -> AMP [cytosol] + Decanoyl-CoA (n-C10:0CoA) [cytosol] + H+ [cytosol] + Diphosphate [cytosol] | several | - | WP_092950284.1 or WP_092952251.1 or WP_092952464.1 or WP_092952941.1 or WP_092953105.1 or WP_092955282.1 | -
Fatty-acid-CoA ligase (dodecanoate transport via vectoral Co-A coupling) | ATP [cytosol] + CoA [cytosol] + Dodecanoate (n-C12:0) [periplasm] + H+ [periplasm] -> AMP [cytosol] + Dodecanoyl-CoA (n-C12:0CoA) [cytosol] + H+ [cytosol] + Diphosphate [cytosol] | several | - | WP_092950284.1 or WP_092952251.1 or WP_092952464.1 or WP_092952941.1 or WP_092953105.1 or WP_092955282.1 | -
Fatty-acid-CoA ligase (tetradecanoate transport via vectoral Co-A coupling) | ATP [cytosol] + CoA [cytosol] + H+ [periplasm] + Tetradecanoate (n-C14:0) [periplasm] -> AMP [cytosol] + H+ [cytosol] + Diphosphate [cytosol] + Tetradecanoyl-CoA (n-C14:0CoA) [cytosol] | several | - | WP_092950284.1 or WP_092952251.1 or WP_092952464.1 or WP_092952941.1 or WP_092953105.1 or WP_092955282.1 | -
Fatty-acid-CoA thioesterase (tetradecanoate) | H2O + Tetradecanoyl-CoA (n-C14:0CoA) -> CoA + H+ + Tetradecanoate (n-C14:0) | cytosol | 3.1.2.2 | WP_092955857.1 | -
Fatty-acid-CoA ligase (tetradecenoate transport via vectoral Co-A coupling) | ATP [cytosol] + CoA [cytosol] + H+ [periplasm] + Tetradecenoate (n-C14:1) [periplasm] -> AMP [cytosol] + H+ [cytosol] + Diphosphate [cytosol] + Tetradecenoyl-CoA (n-C14:1CoA) [cytosol] | several | - | WP_092950284.1 or WP_092952251.1 or WP_092952941.1 or WP_092953105.1 or WP_092955282.1 | -
Fatty-acid-CoA ligase (hexadecanoate transport via vectoral Co-A coupling) | ATP [cytosol] + CoA [cytosol] + H+ [periplasm] + Hexadecanoate (n-C16:0) [periplasm] -> AMP [cytosol] + H+ [cytosol] + Palmitoyl-CoA (n-C16:0CoA) [cytosol] + Diphosphate [cytosol] | several | - | WP_092950284.1 or WP_092952251.1 or WP_092952464.1 or WP_092952941.1 or WP_092953105.1 or WP_092955282.1 | -
Fatty-acid-CoA thioesterase (hexadecanoate) | H2O + Palmitoyl-CoA (n-C16:0CoA) -> CoA + H+ + Hexadecanoate (n-C16:0) | cytosol | 3.1.2.22 | WP_092955857.1 | -
Fatty-acid-CoA ligase (hexadecenoate transport via vectoral Co-A coupling) | ATP [cytosol] + CoA [cytosol] + H+ [periplasm] + Hexadecenoate (n-C16:1) [periplasm] -> AMP [cytosol] + H+ [cytosol] + Hexadecenoyl-CoA (n-C16:1CoA) [cytosol] + Diphosphate [cytosol] | several | - | WP_092950284.1 or WP_092952251.1 or WP_092952941.1 or WP_092953105.1 or WP_092955282.1 | -
Fatty-acid-CoA thioesterase (hexadecenoate) | H2O + Hexadecenoyl-CoA (n-C16:1CoA) -> CoA + H+ + Hexadecenoate (n-C16:1) | cytosol | - | WP_092955857.1 | -
Fatty-acid-CoA ligase (octadecanoate transport via vectoral Co-A coupling) | ATP [cytosol] + CoA [cytosol] + H+ [periplasm] + Octadecanoate (n-C18:0) [periplasm] -> AMP [cytosol] + H+ [cytosol] + Diphosphate [cytosol] + Stearoyl-CoA (n-C18:0CoA) [cytosol] | several | - | WP_092950284.1 or WP_092952251.1 or WP_092952941.1 or WP_092953105.1 or WP_092955282.1 | -
Fatty-acid-CoA ligase (octadecenoate transport via vectoral Co-A coupling) | ATP [cytosol] + CoA [cytosol] + H+ [periplasm] + Octadecenoate (n-C18:1) [periplasm] -> AMP [cytosol] + H+ [cytosol] + Octadecenoyl-CoA (n-C18:1CoA) [cytosol] + Diphosphate [cytosol] | several | - | WP_092950284.1 or WP_092952251.1 or WP_092952941.1 or WP_092953105.1 or WP_092955282.1 | -
Fatty-acid-CoA ligase (hexanoate transport via vectoral Co-A coupling) | ATP [cytosol] + CoA [cytosol] + H+ [periplasm] + Hexanoate (n-C6:0) [periplasm] -> AMP [cytosol] + H+ [cytosol] + Hexanoyl-CoA (n-C6:0CoA) [cytosol] + Diphosphate [cytosol] | several | - | WP_092950284.1 or WP_092952251.1 or WP_092952464.1 or WP_092952941.1 or WP_092953105.1 or WP_092955282.1 | -
Fatty-acid-CoA ligase (octanoate transport via vectoral Co-A coupling) | ATP [cytosol] + CoA [cytosol] + H+ [periplasm] + Octanoate (n-C8:0) [periplasm] -> AMP [cytosol] + H+ [cytosol] + Octanoyl-CoA (n-C8:0CoA) [cytosol] + Diphosphate [cytosol] | several | - | WP_092950284.1 or WP_092952251.1 or WP_092952464.1 or WP_092952941.1 or WP_092953105.1 or WP_092955282.1 | -
Fatty-acid-CoA thioesterase (octanoate) | H2O + Octanoyl-CoA (n-C8:0CoA) -> CoA + H+ + Octanoate (n-C8:0) | cytosol | - | - | -
Glucosamine-1-phosphate N-acetyltransferase | Acetyl-CoA + D-Glucosamine 1-phosphate -> N-Acetyl-D-glucosamine 1-phosphate + CoA + H+ | cytosol | 2.3.1.157 | WP_092949760.1 or WP_092950796.1 or WP_092953121.1 | -
UDP-N-acetylglucosamine diphosphorylase | N-Acetyl-D-glucosamine 1-phosphate + H+ + UTP -> Diphosphate + UDP-N-acetyl-D-glucosamine | cytosol | 2.7.7.23 | WP_092949760.1 or WP_092950796.1 or WP_092953121.1 | -
UDP-N-acetylglucosamine 1-carboxyvinyltransferase | Phosphoenolpyruvate + UDP-N-acetyl-D-glucosamine -> Phosphate + UDP-N-acetyl-3-O-(1-carboxyvinyl)-D-glucosamine | cytosol | 2.5.1.7 | WP_092948745.1 or WP_092951891.1 | -
UDP-N-acetylenolpyruvoylglucosamine reductase | H+ + NADPH + UDP-N-acetyl-3-O-(1-carboxyvinyl)-D-glucosamine -> NADP+ + UDP-N-acetylmuramate | cytosol | 1.3.1.98 | WP_092953889.1 | -
UDP-N-acetylmuramoyl-L-alanine synthetase | L-Alanine + ATP + UDP-N-acetylmuramate -> ADP + H+ + Phosphate + UDP-N-acetylmuramoyl-L-alanine | cytosol | 6.3.2.8 | WP_092952777.1 | -
UDP-N-acetylmuramoyl-L-alanyl-D-glutamate synthetase | ATP + D-Glutamate + UDP-N-acetylmuramoyl-L-alanine -> ADP + H+ + Phosphate + UDP-N-acetylmuramoyl-L-alanyl-D-glutamate | cytosol | 6.3.2.9 | WP_092953009.1 | -
UDP-N-acetylmuramoyl-L-alanyl-D-glutamyl-meso-2,6-diaminopimelate synthetase | Meso-2,6-Diaminoheptanedioate + ATP + UDP-N-acetylmuramoyl-L-alanyl-D-glutamate -> ADP + H+ + Phosphate + UDP-N-acetylmuramoyl-L-alanyl-D-gamma-glutamyl-meso-2,6-diaminopimelate | cytosol | 6.3.2.13 | WP_092952787.1 | -
Alpha-D-glucose cytidylyltransferase | CTP + D-Glucose 1-phosphate + H+ <-> Diphosphate + CDP-glucose | cytosol | 2.7.7.33 | WP_092956880.1 | -
CDP glucose 4 6 dehydratase | CDP-glucose -> H2O + CDP-4-dehydro-6-deoxy-D-glucose | cytosol | 4.2.1.45 | - | -
CDP 4 dehydro 6 deoxyglucose reductase | H+ + NADH + CDP-4-dehydro-6-deoxy-D-glucose -> H2O + NAD+ + CDP-4-dehydro-3-6-dideoxy-D-glucose | cytosol | - | - | -
CDP abequose synthase | H+ + NADH + CDP-4-dehydro-3-6-dideoxy-D-glucose -> NAD+ + CDP-abequose | cytosol | - | - | -
Glucose-1-phosphate thymidylyltransferase | DTTP + D-Glucose 1-phosphate + H+ -> DTDPglucose + Diphosphate | cytosol | 2.7.7.24 | WP_092949628.1 or WP_092949660.1 or WP_092956880.1 | -
DTDPglucose 4,6-dehydratase | DTDPglucose -> DTDP-4-dehydro-6-deoxy-D-glucose + H2O | cytosol | 4.2.1.46 | WP_092949624.1 or WP_092956883.1 or WP_092956891.1 or WP_092957433.1 | -
DTDP-4-dehydrorhamnose 3,5-epimerase | DTDP-4-dehydro-6-deoxy-D-glucose -> DTDP-4-dehydro-6-deoxy-L-mannose | cytosol | 5.1.3.13 | WP_092949630.1 | -
DTDP-4-dehydrorhamnose reductase | DTDP-4-dehydro-6-deoxy-L-mannose + H+ + NADPH -> DTDP-L-rhamnose + NADP+ | cytosol | 1.1.1.133 | WP_092949626.1 or WP_092956894.1 | -
UTP-glucose-1-phosphate uridylyltransferase (irreversible) | D-Glucose 1-phosphate + H+ + UTP -> Diphosphate + UDPglucose | cytosol | 2.7.7.9 | WP_092956615.1 | -
Glutamine-fructose-6-phosphate transaminase | D-Fructose 6-phosphate + L-Glutamine -> D-Glucosamine 6-phosphate + L-Glutamate | cytosol | 2.6.1.16 | WP_092949768.1 | -
Phosphoglucosamine mutase | D-Glucosamine 1-phosphate <-> D-Glucosamine 6-phosphate | cytosol | 5.4.2.10 | WP_092950246.1 | -
Glutamate racemase | D-Glutamate <-> L-Glutamate | cytosol | 5.1.1.3 | WP_092954406.1 | -
Myo-inositol 1-phosphatase | H2O + 1D-myo-Inositol 1-phosphate -> Myo-Inositol + Phosphate | cytosol | 3.1.3.25 | WP_092956519.1 | -
O-antigen Acetyl-Transferase | Acetyl-CoA + Undecaprenyl diphosphate galactose-rhamnose-mannose-abequose -> CoA + Undecaprenyl diphosphate galactose-rhamnose-mannose-abequose-acetyl | cytosol | - | - | -
Undecaprenyl-diphosphatase | H2O + Undecaprenyl diphosphate -> H+ + Phosphate + Undecaprenyl phosphate | cytosol | - | WP_092956475.1 | -
GDP-mannose phyrophosphatase | GDP-D-mannose + H2O -> GMP + 2 H+ + D-Mannose 1-phosphate | cytosol | 3.6.1.21 | - | -
Mannose-1-phosphate guanylyltransferase (GDP) | GDP + H+ + D-Mannose 1-phosphate -> GDP-D-mannose + Phosphate | cytosol | 2.7.7.22 | WP_092948599.1 | -

Subsystem: Cell Envelope Biosynthesis